A KEGG organism pathway
Organism: Pararhodospirillum photometricum (Prokaryotes > Bacteria > Alphaproteobacteria > Pararhodospirillum)
Genes are placed on KEGG's reference pathway by orthology. The organism may not use every step.
Only part of this genome's gene assignments is listed here.

[Reaction sequence 1 (genes listed for only part of it)]
Step 1: Palmitoyl-CoA => trans-Hexadec-2-enoyl-CoA. Reaction R01279.
Step 2: trans-Hexadec-2-enoyl-CoA <=> (S)-3-Hydroxyhexadecanoyl-CoA. (S)-3-Hydroxyhexadecanoyl-CoA <=> trans-Hexadec-2-enoyl-CoA + H2O (R04738, EC 4.2.1.17). Catalysed by enoyl-CoA hydratase: RSPPHO_01357.
Step 3: (S)-3-Hydroxyhexadecanoyl-CoA <=> 3-Oxopalmitoyl-CoA. (S)-3-Hydroxyhexadecanoyl-CoA + NAD+ <=> 3-Oxopalmitoyl-CoA + NADH + H+ (R04737, EC 1.1.1.35). Catalysed by 3-hydroxyacyl-CoA dehydrogenase: RSPPHO_02811.
Step 4: 3-Oxopalmitoyl-CoA <=> Tetradecanoyl-CoA + Acetyl-CoA. Tetradecanoyl-CoA + Acetyl-CoA <=> CoA + 3-Oxopalmitoyl-CoA (R03991, EC 2.3.1.16). Catalysed by acetyl-CoA acyltransferase: RSPPHO_02813.
Step 5: Tetradecanoyl-CoA => trans-Tetradec-2-enoyl-CoA. Reaction R03990.
Step 6: trans-Tetradec-2-enoyl-CoA <=> (S)-3-Hydroxytetradecanoyl-CoA. (S)-3-Hydroxytetradecanoyl-CoA <=> trans-Tetradec-2-enoyl-CoA + H2O (R04740, EC 4.2.1.17). Catalysed by enoyl-CoA hydratase: RSPPHO_01357.
Step 7: (S)-3-Hydroxytetradecanoyl-CoA <=> 3-Oxotetradecanoyl-CoA. (S)-3-Hydroxytetradecanoyl-CoA + NAD+ <=> 3-Oxotetradecanoyl-CoA + NADH (R04739, EC 1.1.1.35). Catalysed by 3-hydroxyacyl-CoA dehydrogenase: RSPPHO_02811.
Step 8: 3-Oxotetradecanoyl-CoA <=> Lauroyl-CoA + Acetyl-CoA. Lauroyl-CoA + Acetyl-CoA <=> CoA + 3-Oxotetradecanoyl-CoA (R03858, EC 2.3.1.16). Catalysed by acetyl-CoA acyltransferase: RSPPHO_02813.
Step 9: Lauroyl-CoA => 2-trans-Dodecenoyl-CoA. Reaction R03857.
Step 10: 2-trans-Dodecenoyl-CoA <=> (S)-3-Hydroxydodecanoyl-CoA. (S)-3-Hydroxydodecanoyl-CoA <=> 2-trans-Dodecenoyl-CoA + H2O (R04170, EC 4.2.1.17). Catalysed by enoyl-CoA hydratase: RSPPHO_01357.
Step 11: (S)-3-Hydroxydodecanoyl-CoA <=> 3-Oxododecanoyl-CoA. (S)-3-Hydroxydodecanoyl-CoA + NAD+ <=> 3-Oxododecanoyl-CoA + NADH + H+ (R04741, EC 1.1.1.35). Catalysed by 3-hydroxyacyl-CoA dehydrogenase: RSPPHO_02811.
Step 12: 3-Oxododecanoyl-CoA <=> Decanoyl-CoA + Acetyl-CoA. Decanoyl-CoA + Acetyl-CoA <=> CoA + 3-Oxododecanoyl-CoA (R04742, EC 2.3.1.16). Catalysed by acetyl-CoA acyltransferase: RSPPHO_02813.
Step 13: Decanoyl-CoA => trans-Dec-2-enoyl-CoA. Reaction R04754.
Step 14: trans-Dec-2-enoyl-CoA <=> (S)-Hydroxydecanoyl-CoA. (S)-Hydroxydecanoyl-CoA <=> trans-Dec-2-enoyl-CoA + H2O (R04744, EC 4.2.1.17). Catalysed by enoyl-CoA hydratase: RSPPHO_01357.
Step 15: (S)-Hydroxydecanoyl-CoA <=> 3-Oxodecanoyl-CoA. (S)-Hydroxydecanoyl-CoA + NAD+ <=> 3-Oxodecanoyl-CoA + NADH + H+ (R04743, EC 1.1.1.35). Catalysed by 3-hydroxyacyl-CoA dehydrogenase: RSPPHO_02811.
Step 16: 3-Oxodecanoyl-CoA <=> Octanoyl-CoA + Acetyl-CoA. Octanoyl-CoA + Acetyl-CoA <=> CoA + 3-Oxodecanoyl-CoA (R03778, EC 2.3.1.16). Catalysed by acetyl-CoA acyltransferase: RSPPHO_02813.
Step 17: Octanoyl-CoA => trans-Oct-2-enoyl-CoA. Reaction R03777.
Step 18: trans-Oct-2-enoyl-CoA <=> (S)-3-Hydroxyoctanoyl-CoA. (S)-3-Hydroxyoctanoyl-CoA <=> trans-Oct-2-enoyl-CoA + H2O (R04746, EC 4.2.1.17). Catalysed by enoyl-CoA hydratase: RSPPHO_01357.
Step 19: (S)-3-Hydroxyoctanoyl-CoA <=> 3-Oxooctanoyl-CoA. (S)-3-Hydroxyoctanoyl-CoA + NAD+ <=> 3-Oxooctanoyl-CoA + NADH + H+ (R04745, EC 1.1.1.35). Catalysed by 3-hydroxyacyl-CoA dehydrogenase: RSPPHO_02811.
Step 20: 3-Oxooctanoyl-CoA <=> Hexanoyl-CoA + Acetyl-CoA. Hexanoyl-CoA + Acetyl-CoA <=> CoA + 3-Oxooctanoyl-CoA (R04747, EC 2.3.1.16). Catalysed by acetyl-CoA acyltransferase: RSPPHO_02813.
Step 21: Hexanoyl-CoA => trans-Hex-2-enoyl-CoA. Reaction R04751.
Step 22: trans-Hex-2-enoyl-CoA <=> (S)-Hydroxyhexanoyl-CoA. (S)-Hydroxyhexanoyl-CoA <=> trans-Hex-2-enoyl-CoA + H2O (R04749, EC 4.2.1.17). Catalysed by enoyl-CoA hydratase: RSPPHO_01357.
Step 23: (S)-Hydroxyhexanoyl-CoA <=> 3-Oxohexanoyl-CoA. (S)-Hydroxyhexanoyl-CoA + NAD+ <=> 3-Oxohexanoyl-CoA + NADH + H+ (R04748, EC 1.1.1.35). Catalysed by 3-hydroxyacyl-CoA dehydrogenase: RSPPHO_02811.
Step 24: 3-Oxohexanoyl-CoA <=> Butanoyl-CoA + Acetyl-CoA. Acetyl-CoA + Butanoyl-CoA <=> CoA + 3-Oxohexanoyl-CoA (R01177, EC 2.3.1.16, 2.3.1.9). Catalysed by acetyl-CoA C-acetyltransferase: RSPPHO_00160, RSPPHO_00502, RSPPHO_02420; acetyl-CoA acyltransferase: RSPPHO_02813.
Step 25: Butanoyl-CoA => Crotonoyl-CoA. Reaction R01175.
Step 26: Crotonoyl-CoA <=> (S)-3-Hydroxybutanoyl-CoA. (S)-3-Hydroxybutanoyl-CoA <=> Crotonoyl-CoA + H2O (R03026, EC 4.2.1.17). Catalysed by enoyl-CoA hydratase: RSPPHO_01357.
Step 27: (S)-3-Hydroxybutanoyl-CoA <=> Acetoacetyl-CoA. (S)-3-Hydroxybutanoyl-CoA + NAD+ <=> Acetoacetyl-CoA + NADH + H+ (R01975, EC 1.1.1.35). Catalysed by 3-hydroxyacyl-CoA dehydrogenase: RSPPHO_02811.
Step 28: Acetoacetyl-CoA <=> Acetyl-CoA. 2 Acetyl-CoA <=> CoA + Acetoacetyl-CoA (R00238, EC 2.3.1.16, 2.3.1.9). Catalysed by acetyl-CoA C-acetyltransferase: RSPPHO_00160, RSPPHO_00502, RSPPHO_02420; acetyl-CoA acyltransferase: RSPPHO_02813.

[Further reactions]
Hexadecanoic acid <=> Palmitoyl-CoA. ATP + Hexadecanoic acid + CoA <=> AMP + Palmitoyl-CoA + Diphosphate (R01280, EC 6.2.1.3). Catalysed by long-chain-fatty-acid---CoA ligase: RSPPHO_00378, RSPPHO_01549, RSPPHO_02815.
Glutaryl-CoA => Crotonoyl-CoA. Glutaryl-CoA + FAD <=> FADH2 + Crotonoyl-CoA + CO2 (R02487, EC 1.3.8.6). Catalysed by glutaryl-CoA dehydrogenase: RSPPHO_02224.
Primary alcohol <=> Aldehyde. Primary alcohol + NAD+ <=> Aldehyde + NADH + H+ (R00623, EC 1.1.1.1). Catalysed by alcohol dehydrogenase: r-adh (RSPPHO_01356).

This pathway is Fatty acid degradation - Pararhodospirillum photometricum.
KEGG pathway rpm00071
Class: Metabolism > Lipid metabolism

[Modules complete in this genome]
beta-Oxidation, acyl-CoA synthesis (M00086)
